DNA damage response > DNA damage sensing and signalling > DNA damage checkpoint activation > checkpoint activation factor (MEI1)
Amborella trichopoda, MapMan bin assignment (PLAZA 5.0)

Identifier: 14.1.3.4
Parent bin: DNA damage response > DNA damage sensing and signalling > DNA damage checkpoint activation

Genes assigned to this bin (1):
- ATR0561G100
